# Glyoxylate and dicarboxylate metabolism - Canis lupus familiaris (dog)
KEGG pathway cfa00630
Organism: Canis lupus familiaris (dog) (Eukaryotes > Animals > Mammals > Carnivora)
The steps and any description are KEGG's general ones. This genome's genes are matched to them by orthology.
Class: Metabolism > Carbohydrate metabolism

Propanoyl-CoA metabolism, propanoyl-CoA => succinyl-CoA (module M00741, complete in this genome):
1. Propanoyl-CoA => (S)-Methylmalonyl-CoA. ATP + Propanoyl-CoA + HCO3- <=> ADP + Orthophosphate + (S)-Methylmalonyl-CoA (R01859, EC 6.4.1.3). Catalysed by propionyl-CoA carboxylase alpha subunit: PCCA (476975); propionyl-CoA carboxylase beta subunit: PCCB (477076).
2. (S)-Methylmalonyl-CoA => (R)-Methylmalonyl-CoA. (R)-Methylmalonyl-CoA <=> (S)-Methylmalonyl-CoA (R02765, EC 5.1.99.1). Catalysed by methylmalonyl-CoA/ethylmalonyl-CoA epimerase: MCEE (479018).
3. (R)-Methylmalonyl-CoA <=> Succinyl-CoA (R00833, EC 5.4.99.2). Catalysed by methylmalonyl-CoA mutase: MMUT (474930).

Photorespiration (module M00532, partly present):
1. D-Ribulose 1,5-bisphosphate => 2-Phosphoglycolate + 3-Phospho-D-glycerate. Reaction R03140. No gene is listed for this step.
2. 2-Phosphoglycolate => Glycolate. Reaction R01334. No gene is listed for this step.
3. Glycolate + Oxygen <=> Glyoxylate + Hydrogen peroxide (R00475, EC 1.1.3.15). Catalysed by (S)-2-hydroxy-acid oxidase: HAO2 (475814), HAO1 (485774).
4. Hydrogen peroxide => Oxygen. 2 Hydrogen peroxide <=> Oxygen + 2 H2O (R00009, EC 1.11.1.6). Catalysed by catalase: CAT (403474).
5. From the product of step 3: Glyoxylate + L-Glutamate => 2-Oxoglutarate + Glycine. Glycine + 2-Oxoglutarate <=> Glyoxylate + L-Glutamate (R00372, EC 2.6.1.44). Catalysed by alanine-glyoxylate transaminase / serine-glyoxylate transaminase / serine-pyruvate transaminase: AGXT (100855679).
* Alternative to step 5: Glyoxylate => Glycine. L-Alanine + Glyoxylate <=> Pyruvate + Glycine (R00369, EC 2.6.1.44). Catalysed by alanine-glyoxylate transaminase / serine-glyoxylate transaminase / serine-pyruvate transaminase: AGXT.
6. Glycine => L-Serine. 5,10-Methylenetetrahydrofolate + Glycine + H2O <=> Tetrahydrofolate + L-Serine (R00945, EC 2.1.2.1). Catalysed by glycine hydroxymethyltransferase: SHMT1 (489536), SHMT2 (607458).
7. L-Serine + Glyoxylate <=> Hydroxypyruvate + Glycine (R00588, EC 2.6.1.45). Catalysed by alanine-glyoxylate transaminase / serine-glyoxylate transaminase / serine-pyruvate transaminase: AGXT.
8. Hydroxypyruvate => D-Glycerate. D-Glycerate + NAD+ <=> Hydroxypyruvate + NADH + H+ (R01388, EC 1.1.1.81). Catalysed by glyoxylate/hydroxypyruvate reductase: GRHPR (612041). Alternatively: D-Glycerate + NADP+ <=> Hydroxypyruvate + NADPH + H+ (R01392, EC 1.1.1.79, 1.1.1.81). Catalysed by glyoxylate/hydroxypyruvate reductase: GRHPR.
9. D-Glycerate => 3-Phospho-D-glycerate. Reaction R01514. No gene is listed for this step.
10. From the product of step 7: Glycine => Ammonia. Glycine + Tetrahydrofolate + NAD+ <=> 5,10-Methylenetetrahydrofolate + Ammonia + CO2 + NADH + H+ (R01221, EC 1.4.1.27). Catalysed by glycine cleavage system P protein (glycine dehydrogenase): GLDC (481534); dihydrolipoyl dehydrogenase: DLD (403978); glycine cleavage system T protein (aminomethyltransferase): AMT (484770), 485342; glycine cleavage system H protein: GCSH (479633).

Glyoxylate cycle (module M00012, partly present):
1. Acetyl-CoA + Oxaloacetate <=> Citrate. Citrate + CoA <=> Acetyl-CoA + H2O + Oxaloacetate (R00351, EC 2.3.3.1). Catalysed by citrate synthase: CS (474403).
2. Citrate <=> cis-Aconitate. Citrate <=> cis-Aconitate + H2O (R01325, EC 4.2.1.3). Catalysed by aconitate hydratase: ACO2 (474487), ACO1 (481576).
3. cis-Aconitate <=> Isocitrate. Isocitrate <=> cis-Aconitate + H2O (R01900, EC 4.2.1.3). Catalysed by aconitate hydratase: ACO2, ACO1.
4. Isocitrate => Glyoxylate. Reaction R00479. No gene is listed for this step.
5. Acetyl-CoA + Glyoxylate => (S)-Malate. Reaction R00472 or R00473 then R10612. No gene is listed for this step.
6. (S)-Malate <=> Oxaloacetate. (S)-Malate + NAD+ <=> Oxaloacetate + NADH + H+ (R00342, EC 1.1.1.37). Catalysed by malate dehydrogenase: MDH1 (474614); malate dehydrogenase: MDH2 (482945), 102152275, 102151507.

Further reactions:
* Acetyl-CoA => Acetoacetyl-CoA. 2 Acetyl-CoA <=> CoA + Acetoacetyl-CoA (R00238, EC 2.3.1.9). Catalysed by acetyl-CoA C-acetyltransferase: ACAT1 (489421), ACAT2 (484063).
* (2S)-Ethylmalonyl-CoA <=> (2R)-Ethylmalonyl-CoA (R09979, EC 5.1.99.1). Catalysed by methylmalonyl-CoA/ethylmalonyl-CoA epimerase: MCEE.
* Glycolate <=> Glyoxylate. Glycolate + NADP+ <=> Glyoxylate + NADPH + H+ (R00465, EC 1.1.1.79). Catalysed by glyoxylate/hydroxypyruvate reductase: GRHPR.
* L-Glutamate => L-Glutamine. ATP + L-Glutamate + Ammonia <=> ADP + Orthophosphate + L-Glutamine (R00253, EC 6.3.1.2). Catalysed by glutamine synthetase: GLUL (403443), 612295.
* Hydroxypyruvate <=> 2-Hydroxy-3-oxopropanoate (R01394, EC 5.3.1.22). Catalysed by hydroxypyruvate isomerase: HYI (482531).
* D-Glycerate => 2-Phospho-D-glycerate. D-Glycerate + ATP <=> 2-Phospho-D-glycerate + ADP (R08572, EC 2.7.1.165). Catalysed by glycerate 2-kinase: GLYCTK (484738).
* Acetate => Acetyl-CoA. ATP + Acetate + CoA <=> AMP + Diphosphate + Acetyl-CoA (R00235, EC 6.2.1.1). Catalysed by acetyl-CoA synthetase: ACSS2 (477205), ACSS1 (477002).
* 4-Hydroxy-2-oxoglutarate <=> Pyruvate + Glyoxylate (R00470, EC 4.1.3.16). Catalysed by 4-hydroxy-2-oxoglutarate aldolase: HOGA1 (608755).
* N-Formylderivatives => Formate. L-Formylkynurenine + H2O <=> Formate + L-Kynurenine (R01959, EC 3.5.1.9). Catalysed by arylformamidase: AFMID (119863893).

Compounds on the reference map, across all species:
Oxygen; CO2; Ammonia; Pyruvate; Acetyl-CoA; L-Glutamate; 2-Oxoglutarate; Hydrogen peroxide; Acetate; Oxaloacetate; Glycine; Succinate; Glyoxylate; Formate; L-Glutamine; L-Serine; Succinyl-CoA; Propanoyl-CoA; Glycerone phosphate; Butanoyl-CoA; (S)-Malate; Citrate; Glycolate; Hydroxypyruvate; 3-Phospho-D-glycerate; Oxalate; D-Glycerate; Glycolaldehyde; Isocitrate; Oxalyl-CoA; Acetoacetyl-CoA; cis-Aconitate; meso-Tartaric acid; 2-Phospho-D-glycerate; (S)-Methylmalonyl-CoA; Formyl-CoA; Crotonoyl-CoA; Pentanoyl-CoA; (R,R)-Tartaric acid; Dihydroxyfumarate; 2-Phosphoglycolate; 4-Hydroxy-2-oxoglutarate; 2-Hydroxy-3-oxopropanoate; D-Ribulose 1,5-bisphosphate; (R)-Methylmalonyl-CoA; Ethylene glycol; Mesaconate; 3-Ethylmalate; 3-Oxalomalate; 3-Propylmalate; Formyl phosphate; 2-Hydroxy-3-oxoadipate; 2-Hydroxy-3-oxosuccinate; trans-2,3-Epoxysuccinate; (R)-3-Hydroxybutanoyl-CoA; L-threo-3-Methylaspartate; L-Malyl-CoA; L-erythro-3-Methylmalyl-CoA; 2-Methylfumaryl-CoA; N-Formylderivatives; (2S)-Ethylmalonyl-CoA; (2S)-Methylsuccinyl-CoA; (2R)-Ethylmalonyl-CoA; D-Ribulose 1-phosphate

Modules complete in this genome:
* Propanoyl-CoA metabolism, propanoyl-CoA => succinyl-CoA (M00741)
* Glycine cleavage system (M00621)

Related pathways:
* Glycolysis / Gluconeogenesis; Citrate cycle (TCA cycle); Pentose phosphate pathway; Ascorbate and aldarate metabolism; Fatty acid degradation; Purine metabolism; Alanine, aspartate and glutamate metabolism; Glycine, serine and threonine metabolism; Pyruvate metabolism; Vitamin B6 metabolism; Nitrogen metabolism

References:
* Njau RK et al. Novel beta-hydroxyacid dehydrogenases in Escherichia coli and Haemophilus influenzae. J Biol Chem 275:38780-6 (2000) doi:10.1074/jbc.M007432200
* Zarzycki J et al. Mesaconyl-coenzyme A hydratase, a new enzyme of two central carbon metabolic pathways in bacteria. J Bacteriol 190:1366-74 (2008) doi:10.1128/JB.01621-07
* Erb TJ et al. Ethylmalonyl-CoA mutase from Rhodobacter sphaeroides defines a new subclade of coenzyme B12-dependent acyl-CoA mutases. J Biol Chem 283:32283-93 (2008) doi:10.1074/jbc.M805527200
* Coschigano KT et al. Arabidopsis gls mutants and distinct Fd-GOGAT genes. Implications for photorespiration and primary nitrogen assimilation. Plant Cell 10:741-52 (1998) PMID:9596633
* Masclaux-Daubresse C et al. Glutamine synthetase-glutamate synthase pathway and glutamate dehydrogenase play distinct roles in the sink-source nitrogen cycle in tobacco. Plant Physiol 140:444-56 (2006) doi:10.1104/pp.105.071910
* Khomyakova M et al. A methylaspartate cycle in haloarchaea. Science 331:334-7 (2011) doi:10.1126/science.1196544
* Serrano JA and Bonete MJ. Sequencing, phylogenetic and transcriptional analysis of the glyoxylate bypass operon (ace) in the halophilic archaeon Haloferax volcanii. Biochim Biophys Acta 1520:154-62 (2001) doi:10.1016/S0167-4781(01)00263-9
